Organism: Candidatus Melainabacteria bacterium MEL.A1, genome GCA_001765415.1 (Other_Bacteria); 10 of 18 orthologous groups of one pathway present.

- Pgi, Glucose-6-phosphate isomerase (COG0166; EC 5.3.1.9): BHV42_01345 (AOR37918.1, 462 aa), BHV42_05755 (AOR38744.1, 433 aa)
  alpha-D-glucose 6-phosphate = beta-D-fructose 6-phosphate
- PfkA, 6-phosphofructokinase, ATP- or PPi-dependent (COG0205; EC 2.7.1.11;EC 2.7.1.90): BHV42_06450 (AOR38873.1, 560 aa)
  beta-D-fructose 6-phosphate + ATP = beta-D-fructose 1,6-bisphosphate + ADP + H(+); beta-D-fructose 6-phosphate + diphosphate = beta-D-fructose 1,6-bisphosphate + phosphate + H(+)
- RbsK, 6-phosphofructokinase, ribokinase family (COG0524; EC 2.7.1.11): BHV42_01640 (AOR37971.1, 314 aa), BHV42_02175 (AOR38070.1, 348 aa)
  beta-D-fructose 6-phosphate + ATP = beta-D-fructose 1,6-bisphosphate + ADP + H(+)
- Fba, Fructose bisphosphate aldolase, class II (COG0191; EC 4.1.2.13): BHV42_04120 (AOR38436.1, 319 aa)
  beta-D-fructose 1,6-bisphosphate = D-glyceraldehyde 3-phosphate + dihydroxyacetone phosphate
- TpiA, Triosephosphate isomerase (COG0149; EC 5.3.1.1): BHV42_05225 (AOR38642.1, 266 aa)
  D-glyceraldehyde 3-phosphate = dihydroxyacetone phosphate
- GapA, Glyceraldehyde-3-phosphate dehydrogenase (COG0057; EC 1.2.1.12): BHV42_02305 (AOR38096.1, 334 aa)
  D-glyceraldehyde 3-phosphate + phosphate + NAD(+) = (2R)-3-phospho-glyceroyl phosphate + NADH + H(+)
- Pgk, 3-phosphoglycerate kinase (COG0126; EC 2.7.2.3): BHV42_06725 (AOR38924.1, 400 aa)
  (2R)-3-phosphoglycerate + ATP = (2R)-3-phospho-glyceroyl phosphate + ADP
- GpmI, Phosphoglycerate mutase, BPG-independent (COG0696; EC 5.4.2.12): BHV42_00785 (AOR37812.1, 508 aa)
  (2R)-2-phosphoglycerate = (2R)-3-phosphoglycerate
- Eno, Enolase (COG0148; EC 4.2.1.11): BHV42_05680 (AOR38729.1, 427 aa)
  (2R)-2-phosphoglycerate = phosphoenolpyruvate + H2O
- PykF, Pyruvate kinase (COG0469; EC 2.7.1.40): BHV42_01750 (AOR39400.1, 476 aa)
  pyruvate + ATP = phosphoenolpyruvate + ADP + H(+)
Not found in this genome: Glk (COG0837), Hxk (COG5026), OxdD (COG2140), Pfk2 (COG4809), Fba1 (COG3588), FbaB (COG1830), GpmA (COG0588), ApgM (COG3635)

Pathway or system: Glycolysis.
